Organism: Aptenodytes forsteri. Proteins placed by automatic annotation (unreviewed entries).

Sub-pathway: pyridoxal 5'-phosphate from pyridoxal
Step 1 of 1: pyridoxal kinase (EC 2.7.1.35). Genes: AS27_04914 (A0A087R9A1)
  pyridoxal + ATP = pyridoxal 5'-phosphate + ADP + H(+) [RHEA:10224]
  pyridoxamine + ATP = pyridoxamine 5'-phosphate + ADP + H(+) [RHEA:25104]
  pyridoxine + ATP = pyridoxine 5'-phosphate + ADP + H(+) [RHEA:25108]

Pathway: pyridoxal 5'-phosphate salvage (cofactor metabolism) in Aptenodytes forsteri.
